Organism: Galdieria sulphuraria
Source: MapMan bin assignment (Mercator4 X4, Ensembl Plants 39)

Genes assigned to this bin (2):
- Gasu_02820 (trans-aconitate 2-methyltransferase)
- Gasu_12390 (methyltransferase)

MapMan bin: RNA processing > RNA modification > rRNA/tRNA methylation > TRM140 tRNA cytidine-methyltransferase
Identifier: 16.7.7.11
Parent bin: RNA processing > RNA modification > rRNA/tRNA methylation
